Tricarboxylic acid cycle in Thermanaerothrix daxensis

Class: Carbohydrate metabolism. Proteins placed by automatic annotation (unreviewed entries).

Sub-pathway: isocitrate from oxaloacetate
Step 2 of 2: aconitate hydratase (EC 4.2.1.3). Genes: SE15_00455 (A0A0P6YM42)
  citrate = D-threo-isocitrate [RHEA:10336]

Sub-pathway: succinate from succinyl-CoA (ligase route)
Step 1 of 1: succinate--CoA ligase (ADP-forming) (EC 6.2.1.5); succinate--CoA ligase (GDP-forming) (EC 6.2.1.4). Genes: sucD (SE15_05355, A0A0P6XPC9), sucC (SE15_05350, A0A0P6XY25)
  succinate + ATP + CoA = succinyl-CoA + ADP + phosphate [RHEA:17661]
  GTP + succinate + CoA = succinyl-CoA + GDP + phosphate [RHEA:22120]

Not placed at a step:
Other members. Genes: SE15_00420 (A0A0P6Y3V9)
